Pathway: Apoptosis - Anser cygnoides (swan goose)
KEGG pathway acyg04210
Organism: Anser cygnoides (swan goose) (Eukaryotes > Animals > Birds > Anseriformes)
The steps and any description are KEGG's general ones. This genome's genes are matched to them by orthology.
Class: Cellular Processes > Cell growth and death

Interactions and regulation (reference wiring, genes placed by orthology):
- TNFSF10 activates 106042579 [TNFRSF10A_B]/106049708 [TNFRSF10A_B].
- 106042579 [TNFRSF10A_B]/106049708 [TNFRSF10A_B] activates FADD.
- FADD activates CASP8/106040002 [CASP8] and 106040000 [CASP10].
- 106040000 [CASP10] activates BID.
- CASP8/106040002 [CASP8] activates CASP6, CASP3, CASP7/106048888 [CASP7] and BID.
- CASP6 inhibits LMNA group (LMNA, LMNB1, LMNB2, 106043362 [LMNB]) and ACTB/ACTG1/106044233 [ACTB_G1].
- CASP7/106048888 [CASP7] inhibits PARP1/PARP4/PARP3 and ACTB/ACTG1/106044233 [ACTB_G1].
- CASP3 inhibits SPTAN1, PARP1/PARP4/PARP3, DFFA and ACTB/ACTG1/106044233 [ACTB_G1].
- FASLG activates FAS.
- FAS activates FADD and DAXX.
- DAXX activates MAP3K5.
- MAP3K5 activates MAPK9/MAPK10/MAPK8 by phosphorylation.
- MAPK9/MAPK10/MAPK8 inhibits BCL2L1 and BCL2 by phosphorylation.
- MAPK9/MAPK10/MAPK8 activates BID.
- MAPK9/MAPK10/MAPK8 activates JUN and FOS by phosphorylation.
- FOS induces expression of FAS, FASLG and BCL2L11.
- JUN induces expression of FAS, FASLG and BCL2L11.
- CFLAR inhibits CASP8/106040002 [CASP8] and 106040000 [CASP10].
- The complex of TRAF2 + ERN1/ERN2 activates MAP3K5.
- EIF2AK3 phosphorylates EIF2S1.
- EIF2S1 activates ATF4.
- ATF4 induces expression of DDIT3.
- DDIT3 indirectly inhibits BCL2L1 and BCL2.
- Calcium cation activates CAPN11 group (CAPN11, CAPN1, CAPN2, 136789296 [CAPN1]).
- TNFRSF1A activates the complex of FADD + TRADD and the complex of TRAF2 + RIPK1 + TRADD.
- The complex of FADD + TRADD activates CASP8/106040002 [CASP8] and 106040000 [CASP10].
- TRAF2 activates DAB2IP and MAP3K14.
- DAB2IP activates MAP3K5.
- MAP3K14 activates CHUK/IKBKB by phosphorylation.
- CHUK/IKBKB phosphorylates NFKBIA.
- NFKBIA dissociates from NFKB1.
- NFKB1 induces expression of PTPN13, CFLAR, BIRC2 group (BIRC2, XIAP, BIRC5, 106039984 [BIRC5]), GADD45G/GADD45B/GADD45A, TRAF1/TRAF2, BCL2L1 and BCL2A1.
- The complex of CASP2 + PIDD1 activates BID.
- CTSB group (CTSB, CTSC, CTSD, CTSH, CTSK, CTSL, CTSO, CTSS, CTSZ, 106044971 [CTSL]) inhibits BCL2L1, BCL2 and BIRC2 group.
- CTSB group activates BID.
- BIRC2 group inhibits CASP9, CASP3 and CASP7/106048888 [CASP7].
- CASP9 inhibits PARP1/PARP4/PARP3.
- CASP9 activates CASP6, CASP3 and CASP7/106048888 [CASP7].
- MCL1 inhibits BCL2L11.
- BCL2L11 inhibits BCL2L1 and BCL2.
- DIABLO inhibits BIRC2 group.
- SEPTIN4 inhibits BIRC2 group.
- HTRA2 inhibits BIRC2 group.
- PMAIP1 inhibits BCL2 and BCL2L1.
- CYCS/106030032 [CYC] activates CASP9.
- CYCS/106030032 [CYC] binds APAF1.
- APAF1 activates CASP9.
- NGF activates NTRK1.
- NTRK1 indirectly activates PIK3CA group (PIK3CA, PIK3CB, PIK3CD, PIK3R3, PIK3R1, PIK3R2) and HRAS/KRAS/NRAS.
- HRAS/KRAS/NRAS activates RAF1.
- RAF1 activates MAP2K1/MAP2K2 by phosphorylation.
- MAP2K1/MAP2K2 activates MAPK1 by phosphorylation.
- MAPK1 indirectly induces expression of BCL2.
- PIK3CA group activates Phosphatidylinositol-3,4,5-trisphosphate.
- Phosphatidylinositol-3,4,5-trisphosphate activates PDPK1.
- PDPK1 activates AKT1/AKT3/AKT2 by phosphorylation.
- AKT1/AKT3/AKT2 activates CHUK/IKBKB by phosphorylation.
- 106035783 [CSF2RB]/106035885 [CSF2RB] activates HRAS/KRAS/NRAS.
- 106035783 [CSF2RB]/106035885 [CSF2RB] indirectly activates PIK3CA group.

Genes:
- PIK3CA (106032026): phosphatidylinositol 4,5-bisphosphate 3-kinase catalytic subunit alpha isoform [K00922; EC 2.7.1.153]
- PIK3CB (106040311): phosphatidylinositol 4,5-bisphosphate 3-kinase catalytic subunit beta isoform [K00922; EC 2.7.1.153]
- PIK3CD (106044285): phosphatidylinositol 4,5-bisphosphate 3-kinase catalytic subunit delta isoform isoform X2 [K00922; EC 2.7.1.153]
- ENDOG (106047265): endonuclease G, mitochondrial [K01173]
- CTSC (106034176): dipeptidyl peptidase 1 [K01275; EC 3.4.14.1]
- CTSB (106038130): cathepsin B [K01363; EC 3.4.22.1]
- 106044971: procathepsin L-like isoform X2 [K01365; EC 3.4.22.15]
- CTSL (106045392): procathepsin L [K01365; EC 3.4.22.15]
- CTSH (106048660): pro-cathepsin H [K01366; EC 3.4.22.16]
- CAPN11 (106048204): calpain-11 [K01367; EC 3.4.22.52]
- CAPN1 (106049805): LOW QUALITY PROTEIN: calpain-1 catalytic subunit [K01367; EC 3.4.22.52]
- 136789296: calpain-1 catalytic subunit isoform X1 [K01367; EC 3.4.22.52]
- CTSS (106049275): cathepsin S [K01368; EC 3.4.22.27]
- CTSK (106049270): cathepsin K [K01371; EC 3.4.22.38]
- CTSO (106032363): cathepsin O [K01374; EC 3.4.22.42]
- CTSD (106042625): cathepsin D [K01379; EC 3.4.23.5]
- APAF1 (106036949): apoptotic protease-activating factor [K02084]
- BCL2 (106039908): apoptosis regulator Bcl-2 [K02161]
- BCL2A1 (106043337): hematopoietic Bcl-2-related protein A1 [K02162]
- CASP2 (106048728): caspase-2 [K02186; EC 3.4.22.55]
- CASP3 (106035172): caspase-3 isoform X1 [K02187; EC 3.4.22.56]
- DAXX (125181322): death-associated protein 6 [K02308]
- DFFA (106044312): DNA fragmentation factor, 45 kD, alpha subunit [K02310]
- DFFB (106047214): DNA fragmentation factor, 40 kD, beta subunit [K02311; EC 3.-.-.-]
- FADD (106044712): FAS-associated death domain protein [K02373]
- PTPN13 (106041874): tyrosine-protein phosphatase non-receptor type 13 isoform X1 [K02374]
- MCL1 (106029353): myeloid leukemia cell differntiation protein MCL-1 [K02539]
- NFKB1 (106045319): nuclear factor NF-kappa-B p105 subunit [K02580]
- NGF (106041304): beta-nerve growth factor isoform X2 [K02582]
- PIK3R3 (106033049): phosphatidylinositol 3-kinase regulatory subunit gamma isoform X3 [K02649]
- PIK3R1 (106042106): phosphatidylinositol 3-kinase regulatory subunit alpha isoform X3 [K02649]
- PIK3R2 (106045000): phosphatidylinositol 3-kinase regulatory subunit beta isoform X2 [K02649]
- HRAS (106031749): GTPase HRas [K02833]
- RIPK1 (106043847): receptor-interacting serine/threonine-protein kinase 1 [K02861; EC 2.7.11.1]
- TNFRSF1A (106045750): tumor necrosis factor receptor superfamily member 1A isoform X2 [K03158]
- TRADD (106043109): tumor necrosis factor receptor type 1-associated DEATH domain protein [K03171]
- TRAF1 (106040726): TNF receptor-associated factor 1 [K03172]
- TRAF2 (106037085): TNF receptor-associated factor 2 isoform X1 [K03173; EC 2.3.2.27]
- NTRK1 (136788151): high affinity nerve growth factor receptor [K03176; EC 2.7.10.1]
- EIF2S1 (106031680): eukaryotic translation initiation factor 2 subunit 1 [K03237]
- CAPN2 (106031621): calpain-2 catalytic subunit isoform X1 [K03853; EC 3.4.22.53]
- RAF1 (106040056): RAF proto-oncogene serine/threonine-protein kinase isoform X4 [K04366; EC 2.7.11.1]
- MAP2K1 (106043651): dual specificity mitogen-activated protein kinase kinase 1 isoform X2 [K04368; EC 2.7.12.2]
- MAP2K2 (106044951): dual specificity mitogen-activated protein kinase kinase 2 [K04369; EC 2.7.12.2]
- MAPK1 (106031260): mitogen-activated protein kinase 1 [K04371; EC 2.7.11.24]
- ATF4 (106035925): cyclic AMP-dependent transcription factor ATF-4 [K04374]
- FOS (106038794): proto-oncogene protein c-fos [K04379]
- FASLG (106041569): tumor necrosis factor ligand superfamily member 6 [K04389]
- FAS (106030038): tumor necrosis factor receptor superfamily member 6 [K04390]
- CASP6 (106038643): caspase-6 isoform X1 [K04396; EC 3.4.22.59]
- CASP7 (106031898): caspase-7 isoform X1 [K04397; EC 3.4.22.60]
- 106048888: caspase-7-like [K04397; EC 3.4.22.60]
- 106040002: caspase-8-like [K04398; EC 3.4.22.61]
- CASP8 (106040004): caspase-8 isoform X1 [K04398; EC 3.4.22.61]
- CASP9 (106040238): caspase-9 isoform X1 [K04399; EC 3.4.22.62]
- 106040000: caspase-10 [K04400; EC 3.4.22.63]
- GADD45G (106045084): growth arrest and DNA-damage-inducible protein [K04402]
- GADD45B (106048205): growth arrest and DNA-damage-inducible protein [K04402]
- GADD45A (125182596): growth arrest and DNA-damage-inducible protein [K04402]
- MAP3K5 (106032515): mitogen-activated protein kinase kinase kinase 5 [K04426; EC 2.7.11.25]
- MAPK9 (106032805): mitogen-activated protein kinase 9 isoform X1 [K04440; EC 2.7.11.24]
- MAPK10 (106041872): mitogen-activated protein kinase 10 isoform X3 [K04440; EC 2.7.11.24]
- MAPK8 (106047189): mitogen-activated protein kinase 8 isoform X1 [K04440; EC 2.7.11.24]
- JUN (106032923): transcription factor AP-1 [K04448]
- DDIT3 (106049589): DNA damage-inducible transcript 3 protein [K04452]
- AKT1 (106037213): RAC-alpha serine/threonine-protein kinase [K04456; EC 2.7.11.1]
- AKT3 (106049522): RAC-gamma serine/threonine-protein kinase isoform X1 [K04456; EC 2.7.11.1]
- AKT2 (106049631): RAC-beta serine/threonine-protein kinase [K04456; EC 2.7.11.1]
- MAP3K14 (106046936): mitogen-activated protein kinase kinase kinase 14 [K04466; EC 2.7.11.25]
- CHUK (106030064): inhibitor of nuclear factor kappa-B kinase subunit alpha isoform X1 [K04467; EC 2.7.11.10]
- BCL2L1 (106047170): bcl-2-like protein 1 [K04570]
- TNFSF10 (106031999): tumor necrosis factor ligand superfamily member 10 isoform X1 [K04721]
- 106042579: tumor necrosis factor receptor superfamily member 10A-like [K04722]
- 106049708: tumor necrosis factor receptor superfamily member 10A isoform X1 [K04722]
- CFLAR (106040001): CASP8 and FADD-like apoptosis regulator isoform X1 [K04724]
- XIAP (106038586): E3 ubiquitin-protein ligase XIAP [K04725; EC 2.3.2.27]
- BID (106030927): BH3 interacting domain death agonist [K04726]
- AIFM1 (106037671): apoptosis-inducing factor 1 [K04727; EC 1.-.-.-]
- ATM (106040363): serine-protein kinase ATM isoform X1 [K04728; EC 2.7.11.1]
- NFKBIA (106038777): NF-kappa-B inhibitor alpha [K04734]
- 106035783: cytokine receptor common subunit beta-like [K04738]
- 106035885: cytokine receptor common subunit beta-like [K04738]
- ITPR1 (106036713): inositol 1,4,5-trisphosphate-gated calcium channel ITPR1 isoform X1 [K04958]
- ITPR2 (106038242): inositol 1,4,5-triphosphate receptor type 2 [K04959]
- ITPR3 (106046157): inositol 1,4,5-trisphosphate receptor type 3 isoform X2 [K04960]
- ACTB (106032077): actin beta/gamma 1 [K05692]
- 106044233: actin beta/gamma 1 [K05692]
- ACTG1 (106049407): actin beta/gamma 1 [K05692]
- SPTAN1 (106047284): spectrin alpha, non-erythrocytic (fodrin) [K06114]
- PDPK1 (106046039): 3-phosphoinositide-dependent protein kinase 1 isoform X2 [K06276; EC 2.7.11.1]
- IKBKB (106044397): inhibitor of nuclear factor kappa-B kinase subunit beta isoform X2 [K07209; EC 2.7.11.10]
- 106030923: tubulin alpha-8 chain [K07374]
- 106045884: tubulin alpha-1C chain [K07374]
- 125181724: tubulin alpha-1A chain [K07374]
- TUBA1B (136788037): tubulin alpha-1B chain [K07374]
- LMNB1 (106040450): lamin B [K07611]
- 106043362: lamin B [K07611]
- LMNB2 (106045679): lamin B [K07611]
- PRF1 (106029397): perforin 1 [K07818]
- KRAS (106038277): GTPase KRas isoform X1 [K07827]
- NRAS (106041320): GTPase NRas [K07828]
- CTSZ (106040695): cathepsin Z [K08568; EC 3.4.18.1]
- HTRA2 (106043211): serine protease HTRA2, mitochondrial isoform X3 [K08669; EC 3.4.21.108]
- 106039984: baculoviral IAP repeat-containing protein 5.1-like isoform X1 [K08731]
- BIRC5 (106044728): baculoviral IAP repeat-containing protein 5 [K08731]
- 106030032: cytochrome c [K08738]
- CYCS (106030222): cytochrome c [K08738]
- ERN1 (106034606): serine/threonine-protein kinase/endoribonuclease IRE1 [K08852; EC 2.7.11.1, 3.1.26.-]
- ERN2 (106046018): serine/threonine-protein kinase/endoribonuclease IRE2 [K08852; EC 2.7.11.1, 3.1.26.-]
- EIF2AK3 (106033893): eukaryotic translation initiation factor 2-alpha kinase 3 [K08860; EC 2.7.11.1]
- PIDD1 (106031758): leucine-rich repeats and death domain-containing protein [K10130]
- PMAIP1 (106036301): phorbol-12-myristate-13-acetate-induced protein 1 [K10131]
- DIABLO (106031128): diablo IAP-binding mitochondrial protein [K10522]
- PARP4 (106040404): protein mono-ADP-ribosyltransferase PARP4 isoform X1 [K10798; EC 2.4.2.-]
- PARP3 (106042808): LOW QUALITY PROTEIN: protein mono-ADP-ribosyltransferase PARP3 [K10798; EC 2.4.2.-]
- LMNA (106048973): lamin A/C [K12641]
- BIRC2 (106034170): baculoviral IAP repeat-containing protein 2 [K16060]
- BCL2L11 (106042285): Bcl-2-like protein 11 [K16341]
- SEPTIN4 (106041092): septin 4 [K16943]
- DAB2IP (106040660): disabled homolog 2-interacting protein [K19901]
- PARP1 (106031631): poly [ADP-ribose] polymerase 1 [K24070; EC 2.4.2.30]
